# RNA degradation - Paraburkholderia hospita
KEGG pathway phs03018
Organism: Paraburkholderia hospita (Prokaryotes > Bacteria > Betaproteobacteria > Paraburkholderia)
Derived from the reference map by orthology, which does not show that the pathway is active here.
Class: Genetic Information Processing > Folding, sorting and degradation

Genes
C2L64_15770: RNA pyrophosphohydrolase [K08311; EC 3.6.1.-]
C2L64_04535: ribonuclease E/G [K08300; EC 3.1.26.12]
C2L64_07785: phosphopyruvate hydratase [K01689; EC 4.2.1.11]
C2L64_06030: phosphopyruvate hydratase [K01689; EC 4.2.1.11]
pnp (C2L64_11475): polyribonucleotide nucleotidyltransferase [K00962; EC 2.7.7.8]
C2L64_02370: RNA helicase [K11927; EC 5.6.2.7]
C2L64_11770: ATP-dependent helicase [K11927; EC 5.6.2.7]
C2L64_07970: DEAD/DEAH box helicase [K11927; EC 5.6.2.7]
rnr (C2L64_09905): ribonuclease R [K12573; EC 3.1.13.1]
C2L64_50255: ATP-dependent DNA helicase RecQ [K03654; EC 5.6.2.4]
recQ (C2L64_16885): DNA helicase RecQ [K03654; EC 5.6.2.4]
C2L64_09135: transcription termination factor Rho [K03628]
C2L64_14990: molecular chaperone DnaK [K04043]
groL (C2L64_38815): chaperonin GroEL [K04077; EC 5.6.1.7]
groL (C2L64_14070): chaperonin GroEL [K04077; EC 5.6.1.7]
groEL (C2L64_20535): molecular chaperone GroEL [K04077; EC 5.6.1.7]
hfq (C2L64_09995): RNA chaperone Hfq [K03666]
C2L64_06155: RNA-binding protein Hfq [K03666]
hfq (C2L64_51265): RNA chaperone Hfq [K03666]
ppk1 (C2L64_04925): polyphosphate kinase 1 [K00937; EC 2.7.4.1]
ppk2 (C2L64_26130): polyphosphate kinase 2 [K22468; EC 2.7.4.34]
ppk2 (C2L64_31195): polyphosphate kinase 2 [K22468; EC 2.7.4.34]
C2L64_14955: polynucleotide adenylyltransferase PcnB [K00970; EC 2.7.7.19]
